UMP biosynthesis via de novo pathway in Candidatus Protofrankia datiscae

Class: Pyrimidine metabolism. Proteins placed by automatic annotation (unreviewed entries).

Sub-pathway: (S)-dihydroorotate from bicarbonate
Step 1 of 3: carbamoyl-phosphate synthase (glutamine-hydrolyzing) (EC 6.3.5.5); glutaminase (EC 3.5.1.2). Genes: carA (FsymDg_3316, F8AZX5)
  hydrogencarbonate + L-glutamine + 2 ATP + H2O = carbamoyl phosphate + L-glutamate + 2 ADP + phosphate + 2 H(+) [RHEA:18633]
  L-glutamine + H2O = L-glutamate + NH4(+) [RHEA:15889]
Step 1 of 3: carbamoyl-phosphate synthase (glutamine-hydrolyzing) (EC 6.3.5.5); carbamoyl-phosphate synthase (ammonia) (EC 6.3.4.16). Genes: carB (FsymDg_3315, F8AZX4)
  hydrogencarbonate + L-glutamine + 2 ATP + H2O = carbamoyl phosphate + L-glutamate + 2 ADP + phosphate + 2 H(+) [RHEA:18633]
  hydrogencarbonate + NH4(+) + 2 ATP = carbamoyl phosphate + 2 ADP + phosphate + 2 H(+) [RHEA:18029]
Step 2 of 3: aspartate carbamoyltransferase (EC 2.1.3.2). Genes: pyrB (FsymDg_3318, F8AZX7)
  carbamoyl phosphate + L-aspartate = N-carbamoyl-L-aspartate + phosphate + H(+) [RHEA:20013]
Step 3 of 3: dihydroorotase (EC 3.5.2.3). Genes: pyrC (FsymDg_3317, F8AZX6)
  (S)-dihydroorotate + H2O = N-carbamoyl-L-aspartate + H(+) [RHEA:24296]

Sub-pathway: UMP from orotate
Step 1 of 2: orotate phosphoribosyltransferase (EC 2.4.2.10). Genes: pyrE (FsymDg_3985, F8AVF6)
  orotidine 5'-phosphate + diphosphate = orotate + 5-phospho-alpha-D-ribose 1-diphosphate [RHEA:10380]
Step 2 of 2: orotidine-5'-phosphate decarboxylase (EC 4.1.1.23). Genes: FsymDg_3314 (F8AZX3)
  orotidine 5'-phosphate + H(+) = UMP + CO2 [RHEA:11596]

Not placed at a step:
Other members. Genes: FsymDg_0518 (F8B691)
